Isoprenoid biosynthesis in Duganella dendranthematis AF9R3

Genome GCF_012849375.1 (Betaproteobacteria); 10 of 18 orthologous groups present.

- GlpA, Glycerol-3-phosphate dehydrogenase (COG0578; EC 1.1.5.3): HH213_RS00995 (WP_169110205.1, 559 aa), HH213_RS24345 (WP_169113961.1, 510 aa)
  a quinone + sn-glycerol 3-phosphate = dihydroxyacetone phosphate + a quinol
- GpsA, Glycerol-3-phosphate dehydrogenase (COG0240; EC 1.1.1.94): HH213_RS12365 (WP_169112439.1, 341 aa)
  (1) sn-glycerol 3-phosphate + NAD(+) = dihydroxyacetone phosphate + NADH + H(+). (2) sn-glycerol 3-phosphate + NADP(+) = dihydroxyacetone phosphate + NADPH + H(+)
- LldD, Isopentenyl-diphosphate delta-isomerase (COG1304; EC 5.3.3.2): HH213_RS23090 (WP_169113784.1, 381 aa)
  isopentenyl diphosphate = dimethylallyl diphosphate
- Dxr, 1-deoxy-D-xylulose 5-phosphate reductoisomerase (COG0743; EC 1.1.1.267): HH213_RS27345 (WP_169114378.1, 397 aa)
  2-C-methyl-D-erythritol 4-phosphate + NADP(+) = 1-deoxy-D-xylulose 5-phosphate + NADPH + H(+)
- IspA, Geranylgeranyl pyrophosphate synthase (COG0142; EC 2.5.1.10): HH213_RS15880 (WP_110847354.1, 295 aa), HH213_RS17410 (WP_110847109.1, 329 aa)
  isopentenyl diphosphate + (2E)-geranyl diphosphate = (2E,6E)-farnesyl diphosphate + diphosphate
- IspD, 2-C-methyl-D-erythritol 4-phosphate cytidylyltransferase (COG1211; EC 2.7.7.60): HH213_RS01480 (WP_110848923.1, 242 aa)
  2-C-methyl-D-erythritol 4-phosphate + CTP + H(+) = 4-CDP-2-C-methyl-D-erythritol + diphosphate
- IspE, 4-diphosphocytidyl-2-C-methyl-D-erythritol 2-phosphate synthase (COG1947; EC 2.7.1.148): HH213_RS13505 (WP_169112550.1, 288 aa)
  4-CDP-2-C-methyl-D-erythritol + ATP = 4-CDP-2-C-methyl-D-erythritol 2-phosphate + ADP + H(+)
- IspF, 2-C-methyl-D-erythritol 2,4-cyclodiphosphate synthase (COG0245; EC 4.6.1.12): HH213_RS01475 (WP_169110325.1, 162 aa)
  4-CDP-2-C-methyl-D-erythritol 2-phosphate = 2-C-methyl-D-erythritol 2,4-cyclic diphosphate + CMP
- IspG, 4-hydroxy-3-methylbut-2-enyl diphosphate synthase IspG/GcpE (COG0821; EC 1.17.7.1;EC 1.17.7.3): HH213_RS02380 (WP_169110539.1, 421 aa)
  (2E)-4-hydroxy-3-methylbut-2-enyl diphosphate + 2 oxidized [2Fe-2S]-[ferredoxin] + H2O = 2-C-methyl-D-erythritol 2,4-cyclic diphosphate + 2 reduced [2Fe-2S]-[ferredoxin] + H(+); (2E)-4-hydroxy-3-methylbut-2-enyl diphosphate + oxidized [flavodoxin] + H2O + 2 H(+) = 2-C-methyl-D-erythritol 2,4-cyclic diphosphate + reduced [flavodoxin]
- IspH, 4-Hydroxy-3-methylbut-2-enyl diphosphate reductase IspH (COG0761; EC 1.17.7.4): HH213_RS04750 (WP_169111083.1, 321 aa)
  (1) isopentenyl diphosphate + 2 oxidized [2Fe-2S]-[ferredoxin] + H2O = (2E)-4-hydroxy-3-methylbut-2-enyl diphosphate + 2 reduced [2Fe-2S]-[ferredoxin] + 2 H(+). (2) dimethylallyl diphosphate + 2 oxidized [2Fe-2S]-[ferredoxin] + H2O = (2E)-4-hydroxy-3-methylbut-2-enyl diphosphate + 2 reduced [2Fe-2S]-[ferredoxin] + 2 H(+)
Not found in this genome: DAK1 (COG2376), GldA (COG0371), PksG (COG3425), HMG1 (COG1257), ERG12 (COG1577), ERG8 (COG3890), MVD1 (COG3407), Idi (COG1443)
